Sulfur metabolism - Tessaracoccus palaemonis
KEGG pathway tej00920
Organism: Tessaracoccus palaemonis (Prokaryotes > Bacteria > Actinomycetota > Tessaracoccus)
The steps and any description are KEGG's general ones. This genome's genes are matched to them by orthology.
Only part of this genome's gene assignments is listed here.
Class: Metabolism > Energy metabolism

[Cysteine biosynthesis, serine => cysteine (module M00021, complete in this genome)]
1. L-Serine => O-Acetyl-L-serine. L-Serine + Acetyl-CoA <=> O-Acetyl-L-serine + CoA (R00586, EC 2.3.1.30). Catalysed by serine O-acetyltransferase: cysE (KDB89_03375).
2. O-Acetyl-L-serine + Hydrogen sulfide => L-Cysteine. O-Acetyl-L-serine + Hydrogen sulfide <=> L-Cysteine + Acetate (R00897, EC 2.5.1.47). Catalysed by cysteine synthase: cysK (KDB89_03890).

[Assimilatory sulfate reduction, sulfate => H2S (module M00176, partly present)]
1. Sulfate <=> Adenylyl sulfate. ATP + Sulfate <=> Diphosphate + Adenylyl sulfate (R00529, EC 2.7.7.4). Catalysed by sulfate adenylyltransferase subunit 1: KDB89_11250; sulfate adenylyltransferase subunit 2: cysD (KDB89_11255).
2. Adenylyl sulfate => 3'-Phosphoadenylyl sulfate. Reaction R00509.
3. 3'-Phosphoadenylyl sulfate => Sulfite. Thioredoxin + 3'-Phosphoadenylyl sulfate <=> Thioredoxin disulfide + Sulfite + Adenosine 3',5'-bisphosphate (R02021, EC 1.8.4.8). Catalysed by phosphoadenosine phosphosulfate reductase: KDB89_11260.
4. Sulfite <=> Hydrogen sulfide. Hydrogen sulfide + 6 Oxidized ferredoxin + 3 H2O <=> Sulfite + 6 Reduced ferredoxin + 6 H+ (R00859, EC 1.8.7.1). Catalysed by sulfite reductase (ferredoxin): KDB89_11270.

[Further reactions]
* O-Succinyl-L-homoserine + Hydrogen sulfide => Succinate + L-Homocysteine. O-Succinyl-L-homoserine + Hydrogen sulfide <=> L-Homocysteine + Succinate (R01288, EC 2.5.1.48). Catalysed by cystathionine gamma-synthase: KDB89_02380.
* Thiosulfate => Sulfite. Thiosulfate + Cyanide ion <=> Sulfite + Thiocyanate (R01931, EC 2.8.1.1). Catalysed by thiosulfate/3-mercaptopyruvate sulfurtransferase: KDB89_05755.
* L-Homoserine => O-Succinyl-L-homoserine. Succinyl-CoA + L-Homoserine <=> CoA + O-Succinyl-L-homoserine (R01777, EC 2.3.1.46). Catalysed by homoserine O-acetyltransferase/O-succinyltransferase: KDB89_07425.
* Alkanesulfonate => Sulfite. Alkanesulfonate + Reduced FMN + Oxygen <=> Aldehyde + FMN + Sulfite + H2O (R07210, EC 1.14.14.5). Catalysed by FMN reductase: KDB89_13055.
* Methanesulfonic acid => Sulfite. Methanesulfonic acid + Reduced FMN + Oxygen <=> FMN + Sulfite + H2O + Formaldehyde (R10206, EC 1.14.14.34, 1.14.14.5). Catalysed by FMN reductase: KDB89_13055.

[Modules complete in this genome]
* Cysteine biosynthesis, serine => cysteine (M00021)
